Organism: Pasteurella felis. Proteins placed by automatic annotation (unreviewed entries).

Member: apolipoprotein N-acyltransferase (EC 2.3.1.269). Genes: lnt (B0188_04060, A0A1T0B530)
  N-terminal S-1,2-diacyl-sn-glyceryl-L-cysteinyl-[lipoprotein] + a glycerophospholipid = N-acyl-S-1,2-diacyl-sn-glyceryl-L-cysteinyl-[lipoprotein] + a 2-acyl-sn-glycero-3-phospholipid + H(+) [RHEA:48228]

Pathway: lipoprotein biosynthesis (N-acyl transfer) (protein modification) in Pasteurella felis.
